UMP biosynthesis via de novo pathway in Rhodotorula taiwanensis

Class: Pyrimidine metabolism. Proteins placed by automatic annotation (unreviewed entries).

Sub-pathway: (S)-dihydroorotate from bicarbonate
Step 2 of 3: aspartate carbamoyltransferase (EC 2.1.3.2); carbamoyl-phosphate synthase (glutamine-hydrolyzing) (EC 6.3.5.5); carbamoyl-phosphate synthase (ammonia) (EC 6.3.4.16); glutaminase (EC 3.5.1.2). Genes: BMF94_5782 (A0A2S5B3W3)
  carbamoyl phosphate + L-aspartate = N-carbamoyl-L-aspartate + phosphate + H(+) [RHEA:20013]
  hydrogencarbonate + L-glutamine + 2 ATP + H2O = carbamoyl phosphate + L-glutamate + 2 ADP + phosphate + 2 H(+) [RHEA:18633]
  hydrogencarbonate + NH4(+) + 2 ATP = carbamoyl phosphate + 2 ADP + phosphate + 2 H(+) [RHEA:18029]
  L-glutamine + H2O = L-glutamate + NH4(+) [RHEA:15889]

Sub-pathway: orotate from (S)-dihydroorotate (quinone route)
Step 1 of 1: dihydroorotate dehydrogenase (quinone) (EC 1.3.5.2). Genes: BMF94_1652 (A0A2S5BET9)
  (S)-dihydroorotate + a quinone = orotate + a quinol [RHEA:30187]

Not placed at a step:
Other members. Genes: BMF94_5631 (A0A2S5B3G8), BMF94_5250 (A0A2S5B526), BMF94_4072 (A0A2S5B863)
